Organism: Sodalis glossinidius morsitans, genome GCF_000010085.1 (Gammaproteobacteria); 16 of 23 orthologous groups of one pathway present.

- AroG1, 3-deoxy-D-arabino-heptulosonate 7-phosphate (DAHP) synthase (COG0722; EC 2.5.1.54): SGP1_RS04985 (WP_011410331.1, 363 aa), SGP1_RS07610 (WP_011410730.1, 350 aa), SGP1_RS12660 (WP_011411247.1, 348 aa)
- AroB, 3-dehydroquinate synthetase (COG0337; EC 4.2.3.4): SGP1_RS21045 (WP_011412116.1, 361 aa)
- AroQ, 3-dehydroquinate dehydratase (COG0757; EC 4.2.1.10): SGP1_RS28935 (WP_011410018.1, 150 aa)
- AroE, Shikimate 5-dehydrogenase (COG0169; EC 1.1.1.25): SGP1_RS18775 (WP_041867200.1, 238 aa), SGP1_RS20645 (WP_011412053.1, 272 aa), SGP1_RS31870 (WP_011410470.1, 154 aa), SGP1_RS31875 (WP_198408769.1, 52 aa)
- AroK, Shikimate kinase (COG0703; EC 2.7.1.71): SGP1_RS05520 (WP_011410387.1, 174 aa), SGP1_RS21050 (WP_011412117.1, 173 aa)
- AroA, 5-enolpyruvylshikimate-3-phosphate synthase (COG0128; EC 2.5.1.19): SGP1_RS08475 (WP_011410852.1, 435 aa)
- AroC, Chorismate synthase (COG0082; EC 4.2.3.5): SGP1_RS14745 (WP_011411455.1, 361 aa)
- PheA, Chorismate mutase (COG1605; EC 5.4.99.5): SGP1_RS04990 (WP_011410332.1, 373 aa), SGP1_RS04995 (WP_011410333.1, 385 aa)
- PheA2, Prephenate dehydratase (COG0077; EC 4.2.1.51): SGP1_RS04995 (WP_011410333.1, 385 aa)
- TyrA, Prephenate dehydrogenase (COG0287; EC 1.3.1.12): SGP1_RS04990 (WP_011410332.1, 373 aa)
- TrpE, Anthranilate/para-aminobenzoate synthases component I (COG0147): SGP1_RS11705 (WP_041866930.1, 454 aa), SGP1_RS12335 (WP_011411222.1, 522 aa)
- PabA, Anthranilate/para-aminobenzoate synthase component II (glutamine amidotransferase) (COG0512): SGP1_RS20980 (WP_011412110.1, 193 aa)
- TrpF, Phosphoribosylanthranilate isomerase (COG0135; EC 5.3.1.24): SGP1_RS12320 (WP_011411219.1, 452 aa)
- TrpC, Indole-3-glycerol phosphate synthase (COG0134; EC 4.1.1.48): SGP1_RS12320 (WP_011411219.1, 452 aa)
- TrpA, Tryptophan synthase alpha chain (COG0159; EC 4.2.1.20): SGP1_RS12310 (WP_011411217.1, 268 aa)
- TrpB, Tryptophan synthase beta chain (COG0133; EC 4.2.1.20): SGP1_RS12315 (WP_011411218.1, 396 aa)
Not found in this genome: AroGA (COG2876), AroG2 (COG3200), AroD (COG0710), AroK2 (COG1685), AroH (COG4401), TrpD (COG0547), TrpB2 (COG1350)

Pathway or system: Aromatic amino acid biosynthesis.
